Methylglyoxal Metabolism in Rhizobium oryzae B4P
Subsystem of EMBL GEMs Rhizobium oryzae B4P, a genome-scale metabolic model of Rhizobium oryzae B4P. It holds 6 reactions and 9 genes.
The model file names no subsystems; reactions are grouped by the subsystem or pathway that their identifiers have in BiGG, VMH, KEGG or MetaCyc, so a group may be only a fragment of its pathway.

1. Methylglyoxal synthase (MGSA), EC 4.2.3.3
   Dihydroxyacetone phosphate -> Methylglyoxal + Phosphate  (cytosol)
   Genes: WP_085421956.1 or WP_085423419.1 (can also be spontaneous)

2. Aldose reductase (methylglyoxal) (ALR2), EC 1.1.1.-
   H+ + Methylglyoxal + NADPH -> Acetol + NADP+  (cytosol)
   Genes: WP_085422678.1 or WP_085422679.1 or WP_085424608.1 or WP_085425115.1

3. D-Lactaldehyde:NAD+ 1-oxidoreductase (LALDO2x), EC 1.1.1.79
   H+ + Methylglyoxal + NADH -> D-Lactaldehyde + NAD+  (cytosol)
   Genes: WP_085423608.1

4. Lacaldehyde reductase (R-propane-1,2-diol forming) (LCARR), EC 1.1.1.77
   H+ + D-Lactaldehyde + NADH <-> (R)-Propane-1,2-diol + NAD+  (cytosol)

5. Lactoylglutathione lyase (LGTHL), EC 4.4.1.5
   Reduced glutathione + Methylglyoxal -> (R)-S-Lactoylglutathione  (cytosol)
   Genes: WP_085421746.1

6. Hydroxyacylglutathione hydrolase (GLYOX), EC 3.1.2.6
   H2O + (R)-S-Lactoylglutathione -> Reduced glutathione + H+ + D-Lactate  (cytosol)
   Genes: WP_085424903.1